RNA processing > RNA modification > N6-threonylcarbamoylation > KEOPS/EKC threonylcarbamoyl-AMP synthase complex
Arabidopsis thaliana, MapMan bin assignment (PLAZA 5.0)

Identifier: 16.5.2.2
Parent bin: RNA processing > RNA modification > N6-threonylcarbamoylation
Child terms with annotated genes: RNA processing > RNA modification > N6-threonylcarbamoylation > KEOPS/EKC threonylcarbamoyl-AMP synthase complex > component KAE1 (1); RNA processing > RNA modification > N6-threonylcarbamoylation > KEOPS/EKC threonylcarbamoyl-AMP synthase complex > component BUD32 (2); RNA processing > RNA modification > N6-threonylcarbamoylation > KEOPS/EKC threonylcarbamoyl-AMP synthase complex > component CGI121 (1); RNA processing > RNA modification > N6-threonylcarbamoylation > KEOPS/EKC threonylcarbamoyl-AMP synthase complex > component PCC1 (1)

RNA processing > RNA modification > N6-threonylcarbamoylation > KEOPS/EKC threonylcarbamoyl-AMP synthase complex > component KAE1 (1):
AT4G22720

RNA processing > RNA modification > N6-threonylcarbamoylation > KEOPS/EKC threonylcarbamoyl-AMP synthase complex > component BUD32 (2):
- AT1G08120 (TP53-regulating kinase-like protein)
- AT5G26110 (Protein kinase superfamily protein)

RNA processing > RNA modification > N6-threonylcarbamoylation > KEOPS/EKC threonylcarbamoyl-AMP synthase complex > component CGI121 (1):
- AT4G34412 (EKC/KEOPS complex subunit tprkb-like protein)

RNA processing > RNA modification > N6-threonylcarbamoylation > KEOPS/EKC threonylcarbamoyl-AMP synthase complex > component PCC1 (1):
AT5G53045
